Pathway: Pertussis - Achromobacter aegrifaciens
KEGG pathway aaeg05133
Organism: Achromobacter aegrifaciens (Prokaryotes > Bacteria > Betaproteobacteria > Achromobacter)
Projected from a reference pathway through KEGG orthologs, so not all of it need apply to this organism.
Class: Human Diseases > Infectious disease: bacterial

Pertussis, also known as whooping cough, is an acute respiratory infectious disease caused by a bacteria called Bordetella Pertussis. The characteristic symptoms are paroxysmal cough, inspiratory wheezing and post-tussive vomiting. Following the inhalation of respiratory secretions from an infected individual, bacteria enter the upper respiratory tract and adhere to epithelial cells. Several adhesion factors have been implicated: the filamentous hemagglutinin (FHA), fimbriae, and pertactin (Prn). Pertussis toxin (Ptx) and adenylate cyclase toxin (ACT) have been identified so far as major protein toxins of B. pertussis. PTX is a hexameric AB5-type exotoxin. Catalytic A subunit catalyzes the ADP-ribosylation of the Gi subunits of the heterotrimeric G protein, then inhibits multiple downstream pathways. ACT is able to penetrate the cytoplasmic membrane of host cells and becomes activated through the cleavage and the binding of calmodulin (CaM). Activated ACT converts ATP to cyclic AMP and subverts cellular signaling pathways.

[Interactions and regulation (reference wiring, genes placed by orthology)]
Key: -> activation, -| inhibition, => induced expression, =| repressed expression, --- binding, -+- dissociation, ..> indirect effect, -/- lost interaction, ... state change.
Magnesium sulfate is linked to RA224_29985 [evgS]/RA224_29990 [evgS] (relation type not given)
RA224_29985 [evgS]/RA224_29990 [evgS] -> RA224_29980 [evgA] (phosphorylation)
Nicotinate is linked to RA224_29985 [evgS]/RA224_29990 [evgS] (relation type not given)
RA224_02020 [fimA] group (RA224_02020 [fimA], RA224_02040 [fimA], RA224_03015 [fimA], RA224_03030 [fimA], RA224_05545 [fimA], RA224_05560 [fimA], RA224_09230 [fimA], RA224_29995 [fimA], RA224_30010 [fimA], RA224_30020 [fimA]) is linked to Heparin (relation type not given)

[Genes]
RA224_02020: fimbrial protein [K07345]
RA224_02040: fimbrial protein [K07345]
RA224_03015: fimbrial protein [K07345]
RA224_03030: fimbrial protein [K07345]
RA224_05545: fimbrial protein [K07345]
RA224_05560: fimbrial protein [K07345]
RA224_09230: type 1 fimbrial protein [K07345]
RA224_29995: fimbrial protein [K07345]
RA224_30010: fimbrial protein [K07345]
RA224_30020: fimbrial protein [K07345]
RA224_02030: fimbria/pilus outer membrane usher protein [K07347]
RA224_03025: fimbria/pilus outer membrane usher protein [K07347]
RA224_05255: fimbria/pilus outer membrane usher protein [K07347]
RA224_05555: fimbria/pilus outer membrane usher protein [K07347]
RA224_09240: fimbria/pilus outer membrane usher protein [K07347]
RA224_30005: fimbria/pilus outer membrane usher protein [K07347]
RA224_30030: fimbria/pilus outer membrane usher protein [K07347]
RA224_29985: ATP-binding protein [K07679; EC 2.7.13.3]
RA224_29990: ATP-binding protein [K07679; EC 2.7.13.3]
RA224_29980: response regulator transcription factor [K07690]
RA224_02455: TolC family outer membrane protein [K12340]
RA224_07755: TolC family outer membrane protein [K12340]
RA224_22895: TolC family protein [K12340]
pagP (RA224_28345): lipid IV(A) palmitoyltransferase PagP [K12973; EC 2.3.1.251]
